Phospholipid biosynthesis in Mumia ZJ1417

Genome GCF_014127285.1 (Actinomycetota); 5 of 8 orthologous groups present.

- PlsC, 1-acyl-sn-glycerol-3-phosphate acyltransferase (COG0204; EC 2.3.1.51): H4N58_RS06960 (WP_167007978.1, 259 aa), H4N58_RS07710 (WP_167251900.1, 240 aa), H4N58_RS10040 (WP_208322324.1, 226 aa), H4N58_RS16305 (WP_167251644.1, 254 aa), H4N58_RS17375 (WP_243845144.1, 438 aa)
  a 1-acyl-sn-glycero-3-phosphate + an acyl-CoA = a 1,2-diacyl-sn-glycero-3-phosphate + CoA
- CdsA, CDP-diglyceride synthetase (COG0575; EC 2.7.7.41): H4N58_RS12580 (WP_167250423.1, 280 aa)
  a 1,2-diacyl-sn-glycero-3-phosphate + CTP + H(+) = a CDP-1,2-diacyl-sn-glycerol + diphosphate
- Cls, Phosphatidylserine/phosphatidylglycerophosphate/cardiolipin synthase (COG1502; EC 2.7.8.8): H4N58_RS05525 (WP_167252045.1, 480 aa), H4N58_RS12390 (WP_167003484.1, 410 aa)
  a CDP-1,2-diacyl-sn-glycerol + L-serine = a 1,2-diacyl-sn-glycero-3-phospho-L-serine + CMP + H(+)
- PgsA, Phosphatidylglycerophosphate synthase (COG0558; EC 2.7.8.5): H4N58_RS04180 (WP_167248920.1, 248 aa), H4N58_RS06625 (WP_167007835.1, 277 aa), H4N58_RS08865 (WP_167008894.1, 202 aa), H4N58_RS09780 (WP_167002572.1, 199 aa), H4N58_RS12165 (WP_167003410.1, 210 aa)
  a CDP-1,2-diacyl-sn-glycerol + sn-glycerol 3-phosphate = a 1,2-diacyl-sn-glycero-3-phospho-(1'-sn-glycero-3'-phosphate) + CMP + H(+)
- PgpB, Membrane-associated phospholipid phosphatase (COG0671; EC 3.1.3.27): H4N58_RS00710 (WP_167000954.1, 533 aa)
  a 1,2-diacyl-sn-glycero-3-phospho-(1'-sn-glycero-3'-phosphate) + H2O = a 1,2-diacyl-sn-glycero-3-phospho-(1'-sn-glycerol) + phosphate
Not found in this genome: PlsB (COG2937), Psd (COG0688), PgpA (COG1267)
